One subsystem of AGORA2 Blautia wexlerae ERR2230049, a genome-scale metabolic model of Blautia wexlerae ERR2230049, version 2.01: 13 reactions and 9 genes.

1. DCMP Deaminase, EC 3.5.4.12
   dCMP + H2O + H+ <-> dUMP + Ammonium  (cytosol)
   Genes: ERR2230049.contigs.RAST.CDS.1533
   Rhea 22927; KEGG R01663; MetaNetX MNXR97185

2. 5-Nucleotidase (dUMP), EC 3.1.3.5, 3.1.3.89
   dUMP + H2O -> Deoxyuridine + phosphate  (cytosol)
   Genes: ERR2230049.contigs.RAST.CDS.843
   Rhea 29358; KEGG R02102; MetaNetX MNXR102028

3. Dihydropyrimidinase (5, 6-Dihydrouracil), EC 3.5.2.2
   5,6-dihydrouracil + H2O -> N-carbamoyl-beta-alaninate + H+  (cytosol)
   Genes: ERR2230049.contigs.RAST.CDS.2435
   Rhea 16124; KEGG R02269; MetaNetX MNXR97432

4. Dihydropyrimidinase (Dihydrothymine), EC 3.5.2.2
   5,6-dihydrothymine + H2O -> 3-Ureidoisobutyrate + H+  (cytosol)
   Genes: ERR2230049.contigs.RAST.CDS.2435
   MetaNetX MNXR97433

5. DUTP Diphosphatase, EC 3.6.1.-, 3.6.1.23, 3.6.1.9
   dUTP + H2O -> dUMP + H+ + Diphosphate  (cytosol)
   Genes: ERR2230049.contigs.RAST.CDS.3025 or ERR2230049.contigs.RAST.CDS.2673 or ERR2230049.contigs.RAST.CDS.3593
   Rhea 10251; KEGG R02100; MetaNetX MNXR97822

6. 5-Nucleotidase (dCMP), EC 3.1.3.5, 3.1.3.89
   dCMP + H2O -> Deoxycytidine + phosphate  (cytosol)
   Genes: ERR2230049.contigs.RAST.CDS.843
   Rhea 29366; KEGG R01664; MetaNetX MNXR102033

7. Deoxycytidine Deaminase, EC 3.5.4.5
   Deoxycytidine + H2O + H+ -> Deoxyuridine + Ammonium  (cytosol)
   Genes: ERR2230049.contigs.RAST.CDS.243
   Rhea 13436; KEGG R02485; MetaNetX MNXR97207

8. 5-Nucleotidase (CMP), EC 3.1.3.5, 3.1.3.91
   CMP + H2O -> Cytidine + phosphate  (cytosol)
   Genes: ERR2230049.contigs.RAST.CDS.843
   Rhea 29370; KEGG R00511; MetaNetX MNXR102034

9. Cytidine Deaminase, EC 3.5.4.5
   Cytidine + H2O + H+ -> Ammonium + Uridine  (cytosol)
   Genes: ERR2230049.contigs.RAST.CDS.243
   Rhea 16072; KEGG R01878; MetaNetX MNXR97039

10. Pyrimidine-Nucleoside Phosphorylase (Uracil), EC 2.4.2.2, 2.4.2.3
   phosphate + Uridine <-> alpha-D-Ribose 1-phosphate + uracil  (cytosol)
   Genes: ERR2230049.contigs.RAST.CDS.242
   Rhea 24391; KEGG R01876; MetaNetX MNXR103377

11. 5-Nucleotidase (dTMP), EC 3.1.3.35, 3.1.3.5, 3.1.3.89
   dTMP + H2O -> phosphate + Thymidine  (cytosol)
   Genes: ERR2230049.contigs.RAST.CDS.843
   Rhea 11083; KEGG R01569; MetaNetX MNXR102035

12. P1,P4-Bis(5-nucleosyl)-tetraphosphate nucleotidohydrolase, EC 3.6.1.17
   H2O + P1,P4-Bis(5-uridyl) tetraphosphate; UppppU <-> 2 H+ + UMP + UTP  (cytosol)
   Genes: ERR2230049.contigs.RAST.CDS.3343
   MetaNetX MNXR73713

13. 5-Nucleotidase (UMP), EC 3.1.3.5
   H2O + UMP -> phosphate + Uridine  (cytosol)
   Genes: ERR2230049.contigs.RAST.CDS.843
   Rhea 29362; KEGG R00963; MetaNetX MNXR102032

Subsystem: Pyrimidine catabolism